Malonyl-CoA biosynthesis in Acinetobacter kookii

Class: Lipid metabolism. Proteins placed by automatic annotation (unreviewed entries).

Sub-pathway: malonyl-CoA from acetyl-CoA
Step 1 of 1: biotin carboxylase (EC 6.3.4.14). Genes: SAMN05421732_10144 (A0A1G6GKK1)
  N(6)-biotinyl-L-lysyl-[protein] + hydrogencarbonate + ATP = N(6)-carboxybiotinyl-L-lysyl-[protein] + ADP + phosphate + H(+) [RHEA:13501]
Step 1 of 1: acetyl-CoA carboxytransferase (EC 2.1.3.15). Genes: accA (SAMN05421732_11433, A0A1G6PQP1), accD (SAMN05421732_1176, A0A1G6Q3H4)
  N(6)-carboxybiotinyl-L-lysyl-[protein] + acetyl-CoA = N(6)-biotinyl-L-lysyl-[protein] + malonyl-CoA [RHEA:54728]
